Clusters of the STRING functional association network
Organism: Glycine max

Tetraspani, plant, and Calmodulin-binding: LOC100815633, A0A0R0ILC2, I1K6L2_SOYBN, K7KFS2_SOYBN, K7MZ02_SOYBN
ATPase inhibitor activity, and Peptidase C14, caspase domain: LOC100789618, C6T0C4_SOYBN, C6TBX7_SOYBN, I1JCX0_SOYBN, I1KW32_SOYBN
POT family, and Epimerase family protein SDR39U1: A0A0R0FNN4, A0A0R0I7K0, A0A0R0J6B6, A0A0R0JV07, LOC106798051, A0A0R0KFU5, A0A0R0L6H4, A0A368UIG4, I1J5K4_SOYBN, I1JYA0_SOYBN, I1JZS8_SOYBN, I1K5W3_SOYBN, I1KBA5_SOYBN, I1KGM2_SOYBN, I1KGM3_SOYBN, I1KK49_SOYBN, I1KV57_SOYBN, I1KV58_SOYBN, I1KXP8_SOYBN, I1KXP9_SOYBN, I1L5X2_SOYBN, I1LJ50_SOYBN, I1LMK2_SOYBN, I1LMK4_SOYBN, I1LMK6_SOYBN, I1LMN2_SOYBN, I1LPX1_SOYBN, I1LU29_SOYBN, I1LYD4_SOYBN, I1M0T0_SOYBN, I1M7Y4_SOYBN, I1MCR9_SOYBN, I1MIR8_SOYBN, I1MS09_SOYBN, I1MTP9_SOYBN, I1MZ54_SOYBN, I1MZ85_SOYBN, I1MZ86_SOYBN, I1MZ87_SOYBN, I1N192_SOYBN, I1N4D9_SOYBN, I1N4E0_SOYBN, I1NET2_SOYBN, K7K5R0_SOYBN, K7KAQ4_SOYBN, K7KBQ8_SOYBN, K7L4S1_SOYBN, K7L729_SOYBN, K7LAF9_SOYBN, K7LFQ7_SOYBN, K7LRM6_SOYBN, K7M908_SOYBN, K7MVL6_SOYBN, K7N5I1_SOYBN
POT family, and Epimerase family protein SDR39U1: A0A0R0FNN4, A0A0R0I7K0, A0A0R0J6B6, A0A0R0JV07, LOC106798051, A0A0R0L6H4, A0A368UIG4, I1J5K4_SOYBN, I1JYA0_SOYBN, I1JZS8_SOYBN, I1K5W3_SOYBN, I1KBA5_SOYBN, I1KGM2_SOYBN, I1KGM3_SOYBN, I1KV57_SOYBN, I1KV58_SOYBN, I1KXP8_SOYBN, I1KXP9_SOYBN, I1L5X2_SOYBN, I1LJ50_SOYBN, I1LMK2_SOYBN, I1LMK4_SOYBN, I1LMK6_SOYBN, I1LMN2_SOYBN, I1LPX1_SOYBN, I1LU29_SOYBN, I1LYD4_SOYBN, I1M0T0_SOYBN, I1M7Y4_SOYBN, I1MCR9_SOYBN, I1MIR8_SOYBN, I1MS09_SOYBN, I1MTP9_SOYBN, I1MZ54_SOYBN, I1MZ85_SOYBN, I1MZ86_SOYBN, I1MZ87_SOYBN, I1N192_SOYBN, I1N4D9_SOYBN, K7K5R0_SOYBN, K7KAQ4_SOYBN, K7KBQ8_SOYBN, K7L4S1_SOYBN, K7L729_SOYBN, K7LAF9_SOYBN, K7LRM6_SOYBN, K7M908_SOYBN, K7MVL6_SOYBN, K7N5I1_SOYBN
POT family, and Epimerase family protein SDR39U1: A0A0R0FNN4, A0A0R0I7K0, A0A0R0J6B6, A0A0R0JV07, LOC106798051, A0A0R0L6H4, A0A368UIG4, I1J5K4_SOYBN, I1JYA0_SOYBN, I1JZS8_SOYBN, I1K5W3_SOYBN, I1KBA5_SOYBN, I1KGM2_SOYBN, I1KGM3_SOYBN, I1KV57_SOYBN, I1KV58_SOYBN, I1KXP8_SOYBN, I1KXP9_SOYBN, I1LJ50_SOYBN, I1LMK2_SOYBN, I1LMK4_SOYBN, I1LMN2_SOYBN, I1LPX1_SOYBN, I1LU29_SOYBN, I1LYD4_SOYBN, I1M0T0_SOYBN, I1M7Y4_SOYBN, I1MCR9_SOYBN, I1MIR8_SOYBN, I1MS09_SOYBN, I1MTP9_SOYBN, I1MZ54_SOYBN, I1MZ87_SOYBN, I1N192_SOYBN, K7K5R0_SOYBN, K7KAQ4_SOYBN, K7KBQ8_SOYBN, K7L4S1_SOYBN, K7L729_SOYBN, K7LAF9_SOYBN, K7LRM6_SOYBN, K7M908_SOYBN, K7MVL6_SOYBN, K7N5I1_SOYBN
POT family: A0A0R0FNN4, A0A0R0J6B6, A0A0R0JV07, A0A0R0L6H4, A0A368UIG4, I1J5K4_SOYBN, I1JYA0_SOYBN, I1JZS8_SOYBN, I1K5W3_SOYBN, I1KBA5_SOYBN, I1KGM2_SOYBN, I1KGM3_SOYBN, I1KV57_SOYBN, I1KV58_SOYBN, I1KXP8_SOYBN, I1KXP9_SOYBN, I1LMK2_SOYBN, I1LMK4_SOYBN, I1LYD4_SOYBN, I1MCR9_SOYBN, I1MS09_SOYBN, I1MTP9_SOYBN, I1MZ87_SOYBN, I1N192_SOYBN, K7L4S1_SOYBN, K7LRM6_SOYBN, K7M908_SOYBN, K7MVL6_SOYBN, K7N5I1_SOYBN
POT family: A0A0R0FNN4, A0A0R0J6B6, A0A0R0L6H4, I1J5K4_SOYBN, I1JYA0_SOYBN, I1JZS8_SOYBN, I1K5W3_SOYBN, I1KBA5_SOYBN, I1KGM2_SOYBN, I1KGM3_SOYBN, I1KV57_SOYBN, I1KXP8_SOYBN, I1KXP9_SOYBN, I1MCR9_SOYBN, I1MTP9_SOYBN, I1N192_SOYBN, K7L4S1_SOYBN, K7M908_SOYBN, K7MVL6_SOYBN, K7N5I1_SOYBN
Nitrate transmembrane transport, and POT family: A0A0R0FNN4, A0A0R0J6B6, A0A0R0L6H4, I1JZS8_SOYBN, I1K5W3_SOYBN, I1KGM2_SOYBN, I1KGM3_SOYBN, I1KXP8_SOYBN, I1KXP9_SOYBN, I1MCR9_SOYBN, I1N192_SOYBN, K7L4S1_SOYBN, K7MVL6_SOYBN, K7N5I1_SOYBN
POT family: A0A0R0FNN4, A0A0R0J6B6, I1MCR9_SOYBN, K7MVL6_SOYBN, K7N5I1_SOYBN
Nitrate transmembrane transport, and Dipeptide transport: A0A0R0L6H4, I1JZS8_SOYBN, I1KGM2_SOYBN, I1KXP9_SOYBN, K7L4S1_SOYBN
Dipeptide transport, and Nitrate transmembrane transport: I1J5K4_SOYBN, I1JYA0_SOYBN, I1KBA5_SOYBN, I1KV57_SOYBN, I1MTP9_SOYBN, K7M908_SOYBN
POT family: A0A0R0JV07, A0A368UIG4, I1LMK2_SOYBN, I1LMK4_SOYBN, K7LRM6_SOYBN
Epimerase family protein SDR39U1, and Calcium:cation antiporter activity: I1LJ50_SOYBN, I1LMN2_SOYBN, I1LPX1_SOYBN, I1LU29_SOYBN, I1M7Y4_SOYBN, I1MZ54_SOYBN, K7K5R0_SOYBN, K7KAQ4_SOYBN, K7KBQ8_SOYBN, K7L729_SOYBN, K7LAF9_SOYBN
Epimerase family protein SDR39U1, and Divergent PAP2 family: I1LJ50_SOYBN, I1LPX1_SOYBN, I1LU29_SOYBN, I1M7Y4_SOYBN, K7L729_SOYBN
Calcium:cation antiporter activity, and Platelet calcium homeostasis: I1MZ54_SOYBN, K7K5R0_SOYBN, K7KAQ4_SOYBN, K7KBQ8_SOYBN, K7LAF9_SOYBN
Hexose phosphate transport, and CHCH domain: C6SWP3_SOYBN, I1JR08_SOYBN, I1JUU4_SOYBN, I1L2B8_SOYBN, G3PT5
POT family: A0A0R0JRL3, LOC100798182, A0A368UG85, I1MQT4_SOYBN, I1N194_SOYBN, K7KML5_SOYBN, K7MKT8_SOYBN
Mixed, incl. Zinc finger, Dof-type, and Ribonuclease E/G: LOC100793792, LOC100801154, LOC100812769, LOC100812695, A0A368UIB7, I1J6N5_SOYBN, I1JDV5_SOYBN, I1JF83_SOYBN, I1JN13_SOYBN, I1KHK1_SOYBN, I1KNQ2_SOYBN, I1KZD7_SOYBN, I1L864_SOYBN, I1LCT0_SOYBN, I1LEY6_SOYBN, I1MDG2_SOYBN, I1MK83_SOYBN, I1N2E0_SOYBN, I1N8N3_SOYBN, I1NFG2_SOYBN, I1NGV6_SOYBN, K7K2V2_SOYBN, K7K7B3_SOYBN, K7KA51_SOYBN, K7KEL8_SOYBN, K7KJS2_SOYBN, K7KLZ9_SOYBN, K7LL17_SOYBN, K7LTC4_SOYBN, K7M3D9_SOYBN, K7MJ70_SOYBN, K7MVD4_SOYBN, K7N4C4_SOYBN
Mixed, incl. Zinc finger, Dof-type, and Ribonuclease E/G: LOC100793792, LOC100801154, LOC100812695, A0A368UIB7, I1J6N5_SOYBN, I1JDV5_SOYBN, I1JF83_SOYBN, I1JN13_SOYBN, I1KHK1_SOYBN, I1KZD7_SOYBN, I1L864_SOYBN, I1LCT0_SOYBN, I1LEY6_SOYBN, I1MDG2_SOYBN, I1MK83_SOYBN, I1N2E0_SOYBN, I1N8N3_SOYBN, I1NFG2_SOYBN, I1NGV6_SOYBN, K7K2V2_SOYBN, K7K7B3_SOYBN, K7KA51_SOYBN, K7KEL8_SOYBN, K7LL17_SOYBN, K7LTC4_SOYBN, K7M3D9_SOYBN, K7MVD4_SOYBN, K7N4C4_SOYBN
Mixed, incl. Ribonuclease E/G, and Protein O-linked fucosylation: LOC100801154, LOC100812695, A0A368UIB7, I1JN13_SOYBN, I1KHK1_SOYBN, I1MDG2_SOYBN, I1MK83_SOYBN, I1N8N3_SOYBN, I1NGV6_SOYBN, K7K2V2_SOYBN, K7K7B3_SOYBN, K7KA51_SOYBN, K7KEL8_SOYBN, K7LL17_SOYBN, K7M3D9_SOYBN
Mixed, incl. Ribonuclease E/G, and Protein O-linked fucosylation: LOC100812695, A0A368UIB7, I1JN13_SOYBN, I1KHK1_SOYBN, I1MK83_SOYBN, I1NGV6_SOYBN, K7K2V2_SOYBN, K7K7B3_SOYBN, K7KA51_SOYBN, K7LL17_SOYBN
Protein O-linked fucosylation, and Ribonuclease E/G: I1KHK1_SOYBN, I1MK83_SOYBN, I1NGV6_SOYBN, K7K2V2_SOYBN, K7KA51_SOYBN
Gdt1 family, and Protein of unknown function DUF4079: LOC100793792, I1LCT0_SOYBN, I1LEY6_SOYBN, I1NFG2_SOYBN, K7N4C4_SOYBN
Mixed, incl. Oligopeptide transmembrane transport, and Zinc/iron permease, fungal/plant: A0A0R0EMA8, A0A0R0EWN0, A0A0R0F173, A0A0R0FSB9, A0A0R0FWY1, LOC100786741, A0A0R0HR70, A0A0R0I6F3, A0A0R0JBH9, A0A0R0JIG4, LOC100802232, A0A0R0KBQ9, LOC100809610, A0A0R0LDV3, A0A0R0LDX7, A0A368UHL8, A0A368UI22, A0A368UMV9, SOMT2_SOYBN, I1J4C8_SOYBN, I1J9G0_SOYBN, I1JB65_SOYBN, I1JV22_SOYBN, I1JXD5_SOYBN, I1KJU5_SOYBN, I1KL71_SOYBN, I1KTX1_SOYBN, I1L3W9_SOYBN, I1L7G2_SOYBN, I1L7M3_SOYBN, I1LH48_SOYBN, I1LMX4_SOYBN, GLYMA_U003500, I1M988_SOYBN, I1M9W0_SOYBN, I1MJD5_SOYBN, I1MMG5_SOYBN, I1MQK0_SOYBN, I1MU26_SOYBN, I1MYX1_SOYBN, I1N5Y1_SOYBN, I1NBF1_SOYBN, I1NGY9_SOYBN, K7K413_SOYBN, K7L0L3_SOYBN, K7L435_SOYBN, K7LEP2_SOYBN, K7LFC0_SOYBN, K7LGQ8_SOYBN, K7LN32_SOYBN, K7LUP8_SOYBN, K7M1V2_SOYBN, K7M2R7_SOYBN, K7MG98_SOYBN, K7MG99_SOYBN, Q941P4_SOYBN
Mixed, incl. Dipeptide transport, and Zinc/iron permease, fungal/plant: A0A0R0EMA8, A0A0R0EWN0, A0A0R0F173, A0A0R0FSB9, A0A0R0HR70, A0A0R0I6F3, A0A0R0JBH9, A0A0R0JIG4, LOC100802232, LOC100809610, A0A0R0LDX7, A0A368UHL8, A0A368UI22, A0A368UMV9, SOMT2_SOYBN, I1J4C8_SOYBN, I1JB65_SOYBN, I1JXD5_SOYBN, I1KJU5_SOYBN, I1KTX1_SOYBN, I1L3W9_SOYBN, I1L7G2_SOYBN, I1L7M3_SOYBN, I1LMX4_SOYBN, I1M988_SOYBN, I1M9W0_SOYBN, I1MJD5_SOYBN, I1MMG5_SOYBN, I1MQK0_SOYBN, I1MU26_SOYBN, I1MYX1_SOYBN, I1N5Y1_SOYBN, I1NBF1_SOYBN, I1NGY9_SOYBN, K7K413_SOYBN, K7L0L3_SOYBN, K7L435_SOYBN, K7LEP2_SOYBN, K7LFC0_SOYBN, K7LGQ8_SOYBN, K7LUP8_SOYBN, K7M2R7_SOYBN, K7MG98_SOYBN, K7MG99_SOYBN, Q941P4_SOYBN
Mixed, incl. Dipeptide transport, and Zinc/iron permease, fungal/plant: A0A0R0EMA8, A0A0R0EWN0, A0A0R0F173, A0A0R0FSB9, A0A0R0HR70, A0A0R0JBH9, LOC100802232, LOC100809610, A0A0R0LDX7, A0A368UHL8, A0A368UI22, A0A368UMV9, SOMT2_SOYBN, I1JB65_SOYBN, I1KTX1_SOYBN, I1L3W9_SOYBN, I1L7G2_SOYBN, I1L7M3_SOYBN, I1LMX4_SOYBN, I1M988_SOYBN, I1M9W0_SOYBN, I1MJD5_SOYBN, I1MMG5_SOYBN, I1MQK0_SOYBN, I1MU26_SOYBN, I1MYX1_SOYBN, I1N5Y1_SOYBN, I1NBF1_SOYBN, I1NGY9_SOYBN, K7K413_SOYBN, K7L435_SOYBN, K7LFC0_SOYBN, K7LGQ8_SOYBN, K7LUP8_SOYBN, K7MG98_SOYBN, K7MG99_SOYBN, Q941P4_SOYBN
Mixed, incl. Dipeptide transport, and Gibberellic acid homeostasis: A0A0R0EMA8, A0A0R0EWN0, A0A0R0HR70, A0A0R0JBH9, LOC100809610, A0A0R0LDX7, A0A368UHL8, A0A368UI22, A0A368UMV9, I1JB65_SOYBN, I1L7G2_SOYBN, I1L7M3_SOYBN, I1LMX4_SOYBN, I1MYX1_SOYBN, I1N5Y1_SOYBN, I1NBF1_SOYBN, I1NGY9_SOYBN, K7LGQ8_SOYBN, K7LUP8_SOYBN
Mixed, incl. Gibberellic acid homeostasis, and Terpenoid transport: A0A0R0EMA8, A0A0R0EWN0, LOC100809610, A0A0R0LDX7, A0A368UHL8, A0A368UI22, A0A368UMV9, I1N5Y1_SOYBN, I1NGY9_SOYBN, K7LUP8_SOYBN
Tetrapeptide transporter, OPT1/isp4, and Gibberellic acid homeostasis: A0A0R0EMA8, A0A0R0EWN0, LOC100809610, A0A368UI22, I1NGY9_SOYBN
NRT1/PTR family, and MYB-like transcription factor EOBI/EOBII-like, plant: A0A0R0JBH9, I1JB65_SOYBN, I1L7G2_SOYBN, I1L7M3_SOYBN, I1NBF1_SOYBN, K7LGQ8_SOYBN
Mixed, incl. Zinc/iron permease, fungal/plant, and Short chain dehydrogenase: A0A0R0F173, A0A0R0FSB9, LOC100802232, SOMT2_SOYBN, I1KTX1_SOYBN, I1L3W9_SOYBN, I1M988_SOYBN, I1M9W0_SOYBN, I1MJD5_SOYBN, I1MMG5_SOYBN, I1MQK0_SOYBN, I1MU26_SOYBN, K7K413_SOYBN, K7L435_SOYBN, K7LFC0_SOYBN, K7MG98_SOYBN, K7MG99_SOYBN, Q941P4_SOYBN
Mixed, incl. Short chain dehydrogenase, and Zinc/iron permease, fungal/plant: A0A0R0F173, A0A0R0FSB9, LOC100802232, I1L3W9_SOYBN, I1M988_SOYBN, I1M9W0_SOYBN, I1MQK0_SOYBN, I1MU26_SOYBN, K7L435_SOYBN, Q941P4_SOYBN
Short chain dehydrogenase, and Alpha/beta hydrolase family: A0A0R0F173, A0A0R0FSB9, I1L3W9_SOYBN, I1M988_SOYBN, I1MQK0_SOYBN
Mixed, incl. Putative transmembrane family 234, and Munc13 homology 1: A0A0R0J4L0, C6SXZ5_SOYBN, I1JS44_SOYBN, I1KHX6_SOYBN, I1KPM8_SOYBN, I1LAS8_SOYBN, K7K710_SOYBN, K7KRP8_SOYBN, K7L4R2_SOYBN, K7MEP3_SOYBN, K7MHQ0_SOYBN, K7MSN6_SOYBN
Mixed, incl. Zinc/iron permease, fungal/plant: I1KTX1_SOYBN, I1MJD5_SOYBN, K7K413_SOYBN, K7MG98_SOYBN, K7MG99_SOYBN
Putative transmembrane family 234, and Protein enhanced disease resistance 4-like: C6SXZ5_SOYBN, I1KHX6_SOYBN, I1KPM8_SOYBN, K7KRP8_SOYBN, K7L4R2_SOYBN, K7MSN6_SOYBN
Mixed, incl. Formiminotransferase domain, and Glycosyl hydrolases 36: A0A0R0I6F3, I1JXD5_SOYBN, I1KJU5_SOYBN, K7L0L3_SOYBN, K7LEP2_SOYBN, K7M2R7_SOYBN
Tetrapeptide transporter, OPT1/isp4, and OST-HTH Associated domain: LOC100786741, A0A0R0KBQ9, A0A0R0LDV3, I1J9G0_SOYBN, I1JV22_SOYBN, I1KL71_SOYBN, I1LH48_SOYBN, GLYMA_U003500, K7LN32_SOYBN, K7M1V2_SOYBN
OST-HTH Associated domain, and Transmembrane protein DDB_G0292058-like: A0A0R0LDV3, I1J9G0_SOYBN, I1LH48_SOYBN, GLYMA_U003500, K7LN32_SOYBN
Mixed, incl. E3 ubiquitin-protein ligase RING1-like, and E3 ubiquitin-protein ligase MBR1/2-like: LOC100800433, LOC102662435, A0A0R0GFS7, A0A0R0IWV6, A0A0R0JL04, C6T166_SOYBN, I1J3Y3_SOYBN, I1J8B1_SOYBN, I1J8I2_SOYBN, I1JE53_SOYBN, I1JVA3_SOYBN, I1K4N1_SOYBN, I1K799_SOYBN, I1KBG6_SOYBN, I1KEU3_SOYBN, I1KPK2_SOYBN, I1KQF3_SOYBN, I1KR04_SOYBN, I1KUB3_SOYBN, I1L574_SOYBN, I1L6W7_SOYBN, I1LI43_SOYBN, I1LIC9_SOYBN, I1LMY7_SOYBN, I1LNH4_SOYBN, I1LX65_SOYBN, I1MAX0_SOYBN, I1MAX2_SOYBN, I1MAX3_SOYBN, I1MDY9_SOYBN, I1MZX5_SOYBN, I1N390_SOYBN, I1NC10_SOYBN, I1NG08_SOYBN, K7K7J1_SOYBN, K7K9V7_SOYBN, K7KM81_SOYBN, K7KR49_SOYBN, K7KU89_SOYBN, K7KWT1_SOYBN, K7KWW5_SOYBN, K7L6S9_SOYBN, K7LG04_SOYBN, K7LQQ7_SOYBN, K7LQV1_SOYBN, K7LUV2_SOYBN, K7M2K6_SOYBN, K7MEL9_SOYBN, K7MFR7_SOYBN, K7MII0_SOYBN, K7MMR0_SOYBN, K7MN48_SOYBN, K7MTX7_SOYBN, K7N2F0_SOYBN, K7N4P5_SOYBN
